PH01000622G0670 targets
Phyllostachys heterocycla, PlantRegMap

Method: promoter scan with the factor's binding motif, no further support

Genes with the motif in their promoter (171):
PH01000041G1270, PH01001643G0420, PH01000543G0160, PH01003152G0100, PH01000161G0040, PH01000784G0200, PH01001331G0260, PH01001777G0110, PH01000066G0340, PH01001858G0100, PH01004721G0020, PH01000360G0020, PH01001031G0270, PH01001255G0100, PH01004246G0080, PH01001191G0050, PH01000002G2770, PH01002263G0020, PH01000026G2140, PH01003812G0050, PH01002232G0290, PH01000447G0450, PH01004610G0140, PH01000371G0800, PH01000075G1700,
PH01000004G1750, PH01001869G0060, PH01000024G0850, PH01000986G0420, PH01000038G0990, PH01000682G0190, PH01002157G0140, PH01000215G0710, PH01000007G1520, PH01000668G0090, PH01000089G1410, PH01000307G0180, PH01001912G0320, PH01001349G0310, PH01002027G0250, PH01008584G0010, PH01001637G0220, PH01002968G0110, PH01000180G1070, PH01000191G0780, PH01001231G0470, PH01003162G0190, PH01000817G0630, PH01006201G0080, PH01002237G0170,
PH01003059G0210, PH01001480G0250, PH01000356G1120, PH01000438G0100, PH01001066G0400, PH01000140G0150, PH01000968G0140, PH01000789G0180, PH01002925G0140, PH01001571G0310, PH01000828G0500, PH01001093G0240, PH01002725G0200, PH01000055G0980, PH01006796G0010, PH01005346G0030, PH01000312G0260, PH01001725G0200, PH01000120G0250, PH01000001G4490, PH01002885G0150, PH01000784G0210, PH01000312G0700, PH01001157G0270, PH01000271G0240,
PH01000003G3040, PH01000356G0560, PH01001614G0230, PH01000134G0230, PH01000159G0620, PH01002396G0310, PH01090052G0010, PH01000640G0790, PH01000053G1290, PH01001234G0150, PH01000084G0890, PH01001070G0420, PH01013008G0010, PH01000889G0190, PH01002698G0240, PH01000436G0460, PH01000246G0470, PH01000458G0180, PH01000826G0830, PH01000413G0760, PH01001615G0350, PH01000045G1230, PH01000801G0040, PH01001025G0430, PH01002828G0040,
PH01001064G0020, PH01002440G0030, PH01000063G0560, PH01000435G0100, PH01003966G0020, PH01001400G0130, PH01000534G0160, PH01001010G0040, PH01002028G0160, PH01001429G0410, PH01000440G0880, PH01001751G0140, PH01000892G0410, PH01000232G0070, PH01000968G0510, PH01008061G0010, PH01001210G0460, PH01000961G0160, PH01000302G0760, PH01000706G0530, PH01005628G0070, PH01001065G0060, PH01000305G0070, PH01000125G0440, PH01000232G0140,
PH01002612G0170, PH01000120G0360, PH01001994G0160, PH01000028G0810, PH01000325G0550, PH01000152G0320, PH01000518G0240, PH01002128G0250, PH01000243G0120, PH01000500G0260, PH01004193G0100, PH01000055G1940, PH01000660G0670, PH01000794G0080, PH01001302G0500, PH01000166G0710, PH01000815G0520, PH01001177G0680, PH01000059G1950, PH01000228G0210, PH01000012G2650, PH01006322G0040, PH01000852G0250, PH01000241G0710, PH01000589G0320,
PH01001563G0320, PH01000081G0810, PH01000086G1220, PH01000317G1120, PH01000302G0750, PH01000226G0850, PH01003517G0020, PH01000924G0710, PH01002204G0210, PH01000210G0260, PH01000100G1390, PH01000258G0150, PH01000736G0450, PH01006773G0020, PH01001876G0100, PH01000406G0770, PH01002335G0300, PH01003948G0070, PH01000277G0160, PH01001175G0200, PH01000365G0240
